# Photosynthesis > carbon dioxide-bicarbonate interconversion > alpha-type carbonic anhydrase

Organism: Cenchrus purpureus
Source: MapMan bin assignment (PLAZA 5.0)

Genes assigned to this bin (22):
- GWHGAORA001889
- GWHGAORA005438
- GWHGAORA005750
- GWHGAORA007925
- GWHGAORA011292
- GWHGAORA023081
- GWHGAORA023099
- GWHGAORA023881
- GWHGAORA029533
- GWHGAORA036642
- GWHGAORA036660
- GWHGAORA036741
- GWHGAORA036742
- GWHGAORA036743
- GWHGAORA036744
- GWHGAORA040162
- GWHGAORA042877
- GWHGAORA047842
- GWHGAORA056969
- GWHGAORA059316
- GWHGAORA061583
- GWHGAORA064879

Identifier: 1.5.1
Parent bin: Photosynthesis > carbon dioxide-bicarbonate interconversion
